Organism: Mycolicibacterium sediminis. Proteins placed by automatic annotation (unreviewed entries).

Sub-pathway: FMN from riboflavin (ATP route)
Step 1 of 1: riboflavin kinase (EC 2.7.1.26); FAD synthase (EC 2.7.7.2). Genes: ribF (MSEDJ_35050, A0A7I7QSP1)
  riboflavin + ATP = FMN + ADP + H(+) [RHEA:14357]
  FMN + ATP + H(+) = FAD + diphosphate [RHEA:17237]

Pathway: FMN biosynthesis (cofactor biosynthesis) in Mycolicibacterium sediminis.
